Organism: Petunia axillaris
Source: MapMan bin assignment (PLAZA 5.0)

Genes assigned to this bin (2):
- Peaxi162Scf00126g01412
- Peaxi162Scf00164g00520

MapMan bin: Cellular respiration > pyruvate oxidation > mitochondrial pyruvate dehydrogenase complex > dihydrolipoamide dehydrogenase component E3
Identifier: 2.2.1.3
Parent bin: Cellular respiration > pyruvate oxidation > mitochondrial pyruvate dehydrogenase complex
